UMP biosynthesis via de novo pathway in Nonlabens spongiae

Class: Pyrimidine metabolism. Proteins placed by automatic annotation (unreviewed entries).

Sub-pathway: (S)-dihydroorotate from bicarbonate
Step 1 of 3: carbamoyl-phosphate synthase (glutamine-hydrolyzing) (EC 6.3.5.5); glutaminase (EC 3.5.1.2). Genes: carA (BST97_08100, A0A1W6MK53)
  hydrogencarbonate + L-glutamine + 2 ATP + H2O = carbamoyl phosphate + L-glutamate + 2 ADP + phosphate + 2 H(+) [RHEA:18633]
  L-glutamine + H2O = L-glutamate + NH4(+) [RHEA:15889]
Step 2 of 3: aspartate carbamoyltransferase (EC 2.1.3.2). Genes: pyrB (BST97_07175, A0A1W6MJP7)
  carbamoyl phosphate + L-aspartate = N-carbamoyl-L-aspartate + phosphate + H(+) [RHEA:20013]

Sub-pathway: orotate from (S)-dihydroorotate (quinone route)
Step 1 of 1: dihydroorotate dehydrogenase (quinone) (EC 1.3.5.2). Genes: pyrD (BST97_00740, A0A1W6MGE4)
  (S)-dihydroorotate + a quinone = orotate + a quinol [RHEA:30187]

Sub-pathway: UMP from orotate
Step 1 of 2: orotate phosphoribosyltransferase (EC 2.4.2.10). Genes: pyrE (BST97_08355, A0A1W6MKK2)
  orotidine 5'-phosphate + diphosphate = orotate + 5-phospho-alpha-D-ribose 1-diphosphate [RHEA:10380]
Step 2 of 2: orotidine-5'-phosphate decarboxylase (EC 4.1.1.23). Genes: pyrF (BST97_00840, A0A1W6MNX4)
  orotidine 5'-phosphate + H(+) = UMP + CO2 [RHEA:11596]
